A KEGG organism pathway
Organism: Spiribacter roseus (Prokaryotes > Bacteria > other Gammaproteobacteria > Spiribacter)
Genes are placed on KEGG's reference pathway by orthology. The organism may not use every step.

[Reaction sequence 1]
1. Acetyl-CoA + Oxaloacetate <=> Citrate. Citrate + CoA <=> Acetyl-CoA + H2O + Oxaloacetate (R00351, EC 2.3.3.1, 2.3.3.5). Catalysed by citrate synthase: BBH56_00530; 2-methylcitrate synthase: BBH56_03800.
2. Citrate <=> cis-Aconitate. Citrate <=> cis-Aconitate + H2O (R01325, EC 4.2.1.3). Catalysed by aconitate hydratase A / 2-methylisocitrate dehydratase: BBH56_05875.
3. cis-Aconitate <=> Isocitrate. Isocitrate <=> cis-Aconitate + H2O (R01900, EC 4.2.1.3). Catalysed by aconitate hydratase A / 2-methylisocitrate dehydratase: BBH56_05875.
4. Isocitrate => Glyoxylate. Isocitrate <=> Succinate + Glyoxylate (R00479, EC 4.1.3.1). Catalysed by isocitrate/methylisocitrate lyase: BBH56_09085.
5. Acetyl-CoA + Glyoxylate <=> (S)-Malate. (S)-Malate + CoA <=> Acetyl-CoA + H2O + Glyoxylate (R00472, EC 2.3.3.9). Catalysed by malate synthase: BBH56_05880.
6. (S)-Malate <=> Oxaloacetate. (S)-Malate + NAD+ <=> Oxaloacetate + NADH + H+ (R00342, EC 1.1.1.37). Catalysed by malate dehydrogenase: BBH56_07380.

[Further reactions]
  Acetyl-CoA => Acetoacetyl-CoA. 2 Acetyl-CoA <=> CoA + Acetoacetyl-CoA (R00238, EC 2.3.1.9). Catalysed by acetyl-CoA C-acetyltransferase: BBH56_01270.
  Acetoacetyl-CoA => (R)-3-Hydroxybutanoyl-CoA. (R)-3-Hydroxybutanoyl-CoA + NADP+ <=> Acetoacetyl-CoA + NADPH + H+ (R01977, EC 1.1.1.36). Catalysed by acetoacetyl-CoA reductase: BBH56_01280, BBH56_03370.
  2-Phosphoglycolate => Glycolate. 2-Phosphoglycolate + H2O <=> Glycolate + Orthophosphate (R01334, EC 3.1.3.18). Catalysed by phosphoglycolate phosphatase: BBH56_00915.
  Glycine => L-Serine. 5,10-Methylenetetrahydrofolate + Glycine + H2O <=> Tetrahydrofolate + L-Serine (R00945, EC 2.1.2.1). Catalysed by glycine hydroxymethyltransferase: glyA (BBH56_01475).
  Hydroxypyruvate => D-Glycerate. D-Glycerate + NAD+ <=> Hydroxypyruvate + NADH + H+ (R01388, EC 1.1.1.29). Catalysed by glycerate dehydrogenase: BBH56_03870.
  Glycine => Ammonia. Glycine + Tetrahydrofolate + NAD+ <=> 5,10-Methylenetetrahydrofolate + Ammonia + CO2 + NADH + H+ (R01221, EC 1.4.1.27). Catalysed by dihydrolipoyl dehydrogenase: BBH56_08865, BBH56_09025; glycine cleavage system H protein: BBH56_08360.
  Glycolate <=> Glyoxylate. Glycolate + NAD+ <=> Glyoxylate + NADH + H+ (R00717, EC 1.1.1.29). Catalysed by glycerate dehydrogenase: BBH56_03870.
  L-Glutamate => L-Glutamine. ATP + L-Glutamate + Ammonia <=> ADP + Orthophosphate + L-Glutamine (R00253, EC 6.3.1.2). Catalysed by glutamine synthetase: BBH56_08710.
  D-Glycerate => 2-Phospho-D-glycerate. D-Glycerate + ATP <=> 2-Phospho-D-glycerate + ADP (R08572, EC 2.7.1.165). Catalysed by glycerate 2-kinase: BBH56_04540.
  Acetate => Acetyl-CoA. ATP + Acetate + CoA <=> AMP + Diphosphate + Acetyl-CoA (R00235, EC 6.2.1.1). Catalysed by acetyl-CoA synthetase: BBH56_02470.
  4-Hydroxy-2-oxoglutarate <=> Pyruvate + Glyoxylate (R00470, EC 4.1.3.42). Catalysed by 2-dehydro-3-deoxyphosphogluconate aldolase / (4S)-4-hydroxy-2-oxoglutarate aldolase: BBH56_03265.
  N-Formylderivatives => Formate. Formamide + H2O <=> Formate + Ammonia (R00524, EC 3.5.1.49). Catalysed by formamidase: BBH56_04495.
  N-Formylderivatives => Formate. 10-Formyltetrahydrofolate + H2O <=> Formate + Tetrahydrofolate (R00944, EC 3.5.1.10). Catalysed by formyltetrahydrofolate deformylase: BBH56_01465.
  meso-Tartaric acid <=> 2-Hydroxy-3-oxosuccinate. meso-Tartaric acid + NAD+ <=> 2-Hydroxy-3-oxosuccinate + NADH + H+ (R02545, EC 1.1.1.93). Catalysed by tartrate dehydrogenase/decarboxylase / D-malate dehydrogenase: BBH56_09345.
  (R,R)-Tartaric acid <=> 2-Hydroxy-3-oxosuccinate. (R,R)-Tartaric acid + NAD+ <=> 2-Hydroxy-3-oxosuccinate + NADH + H+ (R06180, EC 1.1.1.93). Catalysed by tartrate dehydrogenase/decarboxylase / D-malate dehydrogenase: BBH56_09345.

The pathway described above: Glyoxylate and dicarboxylate metabolism - Spiribacter roseus
KEGG pathway sros00630
Class: Metabolism > Carbohydrate metabolism

[Modules complete in this genome]
  Glyoxylate cycle (M00012)
